EMBL GEMs Streptomyces silaceus ACCC40021: Aromatic Compound degradation
Organism: Streptomyces silaceus ACCC40021
7 reactions and 4 genes.
The model file names no subsystems; reactions are grouped by the subsystem or pathway that their identifiers have in BiGG, VMH, KEGG or MetaCyc, so a group may be only a fragment of its pathway.

- NAD+ + Benzyl alcohol <=> H+ + NADH + Benzaldehyde in the cytosol. Benzyl alcohol dehydrogenase (EC 1.1.1.90), encoded by WP_076687809.1.
- H2O + NAD+ + Benzaldehyde => 2 H+ + NADH + Benzoate in the cytosol. Benzaldehyde dehydrogenase (EC 1.2.1.29), encoded by WP_062780872.1 or WP_076684257.1.
- ATP + CoA + 4 H+ + Benzoate => AMP + Diphosphate + Benzoyl-CoA in the cytosol. Benzoate CoA ligase (EC 6.2.1.25), encoded by WP_076684058.1.
- 4 H+ + Succinyl-CoA + Benzoate <=> Succinate + Benzoyl-CoA in the cytosol. Succinyl:benzoate CoA transferase, no gene assigned.
- 4-Hydroxybenzoate + Succinyl-CoA <=> Succinate + 4 hydroxybenoyl CoA in the cytosol. Succinyl:4-hydroxybenzoate CoA transferase, no gene assigned.
- H2O + NAD+ + 4-Hydroxybenzaldehyde => 4-Hydroxybenzoate + 2 H+ + NADH in the cytosol. VNDH 2 (EC 1.2.1.64), encoded by WP_076684257.1.
- 4-Hydroxybenzoate + ATP + CoA => AMP + Diphosphate + 4 hydroxybenoyl CoA in the cytosol. 4-hydroxybenzoate--coenzyme A ligase (EC 6.2.1.27), encoded by WP_076684058.1.